Protein modification > cysteine disulfide formation
Cucumis sativus, MapMan bin assignment (MapMan store resource 536)

Identifier: 18.12
Parent bin: Protein modification
Child terms with annotated genes: Protein modification > cysteine disulfide formation > endoplasmic reticulum (8); Protein modification > cysteine disulfide formation > chloroplast (3); Protein modification > cysteine disulfide formation > mitochondrion (1); Protein modification > cysteine disulfide formation > apoplast (1)

Protein modification > cysteine disulfide formation > endoplasmic reticulum (8):
csav3_4g028170 csav3_6g051910 csav3_6g034330 csav3_7g029820 csav3_1g012800 csav3_6g015540 csav3_3g025020 csav3_2g033540

Protein modification > cysteine disulfide formation > chloroplast (3):
csav3_3g018570, csav3_3g045770, csav3_6g047590

Protein modification > cysteine disulfide formation > mitochondrion (1):
csav3_5g021910

Protein modification > cysteine disulfide formation > apoplast (1):
- csav3_5g034880
